L-isoleucine biosynthesis in Marinobacter subterrani

Class: Amino-acid biosynthesis. Proteins placed by automatic annotation (unreviewed entries).

Sub-pathway: 2-oxobutanoate from L-threonine
Step 1 of 1: threonine ammonia-lyase (EC 4.3.1.19). Genes: ilvA (Msub_12712, A0A0J7JDC3)
  L-threonine = 2-oxobutanoate + NH4(+) [RHEA:22108]

Sub-pathway: L-isoleucine from 2-oxobutanoate
Step 1 of 4: acetolactate synthase (EC 2.2.1.6). Genes: Msub_20862 (A0A0J7J6Q2), Msub_11711 (A0A0J7JAN4), Msub_20863 (A0A0J7LXN6)
  2 pyruvate + H(+) = (2S)-2-acetolactate + CO2 [RHEA:25249]
Step 2 of 4: ketol-acid reductoisomerase (NADP(+)) (EC 1.1.1.86); ketol-acid reductoisomerase [NAD(P)(+)] (EC 1.1.1.383). Genes: ilvC (Msub_20864, A0A0J7J6W4)
  (2R)-2,3-dihydroxy-3-methylbutanoate + NADP(+) = (2S)-2-acetolactate + NADPH + H(+) [RHEA:22068]
  (2R,3R)-2,3-dihydroxy-3-methylpentanoate + NADP(+) = (S)-2-ethyl-2-hydroxy-3-oxobutanoate + NADPH + H(+) [RHEA:13493]
Step 3 of 4: dihydroxy-acid dehydratase (EC 4.2.1.9). Genes: ilvD (Msub_20928, A0A0J7J544)
  (2R)-2,3-dihydroxy-3-methylbutanoate = 3-methyl-2-oxobutanoate + H2O [RHEA:24809]
  (2R,3R)-2,3-dihydroxy-3-methylpentanoate = (S)-3-methyl-2-oxopentanoate + H2O [RHEA:27694]
Step 3 of 4: dihydroxy-acid dehydratase (EC 4.2.1.9). Genes: ilvD (Msub_12860, A0A0J7JFZ0)
  (2R,3R)-2,3-dihydroxy-3-methylpentanoate = (S)-3-methyl-2-oxopentanoate + H2O [RHEA:27694]
  (2R)-2,3-dihydroxy-3-methylbutanoate = 3-methyl-2-oxobutanoate + H2O [RHEA:24809]
Step 4 of 4: branched-chain-amino-acid transaminase (EC 2.6.1.42). Genes: ilvE (Msub_20767, A0A0J7LXD2)
  L-isoleucine + 2-oxoglutarate = (S)-3-methyl-2-oxopentanoate + L-glutamate [RHEA:24801]
  L-leucine + 2-oxoglutarate = 4-methyl-2-oxopentanoate + L-glutamate [RHEA:18321]
  L-valine + 2-oxoglutarate = 3-methyl-2-oxobutanoate + L-glutamate [RHEA:24813]
